# Glycolysis / Gluconeogenesis - Candidatus Promineifilum breve
KEGG pathway pbf00010
Organism: Candidatus Promineifilum breve (Prokaryotes > Bacteria > Chloroflexota > Promineifilum)
Projected from a reference pathway through KEGG orthologs, so not all of it need apply to this organism.
Class: Metabolism > Carbohydrate metabolism

[Glycolysis (Embden-Meyerhof pathway), glucose => pyruvate (module M00001, complete in this genome)]
Step 1: alpha-D-Glucose => alpha-D-Glucose 6-phosphate. ATP + alpha-D-Glucose <=> ADP + alpha-D-Glucose 6-phosphate (R01786, EC 2.7.1.2). Catalysed by glucokinase: glk (CFX0092_A1492); glucokinase: CFX0092_A2986, CFX0092_A2510. Alternatively: Polyphosphate + alpha-D-Glucose <=> Polyphosphate + alpha-D-Glucose 6-phosphate (R02189, EC 2.7.1.63). Catalysed by polyphosphate glucokinase: ppgK (CFX0092_A2639).
Step 2: alpha-D-Glucose 6-phosphate <=> D-Fructose 6-phosphate (R13199, EC 5.3.1.9). Catalysed by transaldolase / glucose-6-phosphate isomerase: CFX0092_A3617.
Step 3: D-Fructose 6-phosphate => D-Fructose 1,6-bisphosphate. ATP + D-Fructose 6-phosphate <=> ADP + D-Fructose 1,6-bisphosphate (R00756, EC 2.7.1.11). Catalysed by 6-phosphofructokinase 1: pfkA (CFX0092_A0954), CFX0092_A1402; ATP-dependent phosphofructokinase / diphosphate-dependent phosphofructokinase: CFX0092_A0953.
Step 4: D-Fructose 1,6-bisphosphate <=> Glycerone phosphate + D-Glyceraldehyde 3-phosphate (R01068, EC 4.1.2.13). Catalysed by fructose-bisphosphate aldolase, class II: fba (CFX0092_B0547).
Step 5: Glycerone phosphate <=> D-Glyceraldehyde 3-phosphate. D-Glyceraldehyde 3-phosphate <=> Glycerone phosphate (R01015, EC 5.3.1.1). Catalysed by triosephosphate isomerase (TIM): tpiA (CFX0092_A1287).
Step 6: D-Glyceraldehyde 3-phosphate <=> 3-Phospho-D-glyceroyl phosphate. D-Glyceraldehyde 3-phosphate + Orthophosphate + NAD+ <=> 3-Phospho-D-glyceroyl phosphate + NADH + H+ (R01061, EC 1.2.1.12). Catalysed by glyceraldehyde 3-phosphate dehydrogenase (phosphorylating): gapA (CFX0092_A0738).
Step 7: 3-Phospho-D-glyceroyl phosphate <=> 3-Phospho-D-glycerate. ATP + 3-Phospho-D-glycerate <=> ADP + 3-Phospho-D-glyceroyl phosphate (R01512, EC 2.7.2.3). Catalysed by phosphoglycerate kinase: pgk (CFX0092_A1978).
Step 8: 3-Phospho-D-glycerate <=> 2-Phospho-D-glycerate. 2-Phospho-D-glycerate <=> 3-Phospho-D-glycerate (R01518, EC 5.4.2.11, 5.4.2.12). Catalysed by 2,3-bisphosphoglycerate-dependent phosphoglycerate mutase: CFX0092_A0580; 2,3-bisphosphoglycerate-independent phosphoglycerate mutase: gpmI (CFX0092_A0382), CFX0092_A3167; 2,3-bisphosphoglycerate-dependent phosphoglycerate mutase: CFX0092_A0546.
Step 9: 2-Phospho-D-glycerate <=> Phosphoenolpyruvate. 2-Phospho-D-glycerate <=> Phosphoenolpyruvate + H2O (R00658, EC 4.2.1.11). Catalysed by enolase 1/2/3: eno (CFX0092_A3638).
Step 10: Phosphoenolpyruvate => Pyruvate. ATP + Pyruvate <=> ADP + Phosphoenolpyruvate (R00200, EC 2.7.1.40). Catalysed by pyruvate kinase: pyk (CFX0092_A1850).

[Gluconeogenesis, oxaloacetate => fructose-6P (module M00003, complete in this genome)]
Step 1: Oxaloacetate => Phosphoenolpyruvate. ATP + Oxaloacetate <=> ADP + Phosphoenolpyruvate + CO2 (R00341, EC 4.1.1.49). Catalysed by phosphoenolpyruvate carboxykinase (ATP): pckA (CFX0092_A0091).
Step 2: Phosphoenolpyruvate <=> 2-Phospho-D-glycerate. Reaction R00658 (eno), as in step 9 of module M00001.
Step 3: 2-Phospho-D-glycerate <=> 3-Phospho-D-glycerate. Reaction R01518 (CFX0092_A0580, gpmI, CFX0092_A3167, CFX0092_A0546), as in step 8 of module M00001.
Step 4: 3-Phospho-D-glycerate <=> 3-Phospho-D-glyceroyl phosphate. Reaction R01512 (pgk), as in step 7 of module M00001.
Step 5: 3-Phospho-D-glyceroyl phosphate <=> D-Glyceraldehyde 3-phosphate. Reaction R01061 (gapA), as in step 6 of module M00001.
Step 6: D-Glyceraldehyde 3-phosphate <=> Glycerone phosphate. Reaction R01015 (tpiA), as in step 5 of module M00001.
Step 7: Glycerone phosphate + D-Glyceraldehyde 3-phosphate <=> D-Fructose 1,6-bisphosphate. Reaction R01068 (fba), as in step 4 of module M00001.
Step 8: D-Fructose 1,6-bisphosphate => D-Fructose 6-phosphate. D-Fructose 1,6-bisphosphate + H2O <=> D-Fructose 6-phosphate + Orthophosphate (R00762, EC 3.1.3.11). Catalysed by fructose-1,6-bisphosphatase II: glpX (CFX0092_A0734), glpX (CFX0092_B0338); fructose-1,6-bisphosphatase I: fbp (CFX0092_A1131).

[Pyruvate oxidation, pyruvate => acetyl-CoA (module M00307, complete in this genome)]
Step 1: Pyruvate + Thiamin diphosphate => 2-(alpha-Hydroxyethyl)thiamine diphosphate. Pyruvate + Thiamin diphosphate <=> 2-(alpha-Hydroxyethyl)thiamine diphosphate + CO2 (R00014, EC 1.2.4.1). Catalysed by pyruvate dehydrogenase E1 component subunit alpha: pdhA (CFX0092_A0240); pyruvate dehydrogenase E1 component subunit beta: pdhB (CFX0092_A0239).
Step 2: 2-(alpha-Hydroxyethyl)thiamine diphosphate + Enzyme N6-(lipoyl)lysine <=> [Dihydrolipoyllysine-residue acetyltransferase] S-acetyldihydrolipoyllysine + Thiamin diphosphate (R03270, EC 1.2.4.1). Catalysed by pyruvate dehydrogenase E1 component subunit alpha: pdhA; pyruvate dehydrogenase E1 component subunit beta: pdhB.
Step 3: [Dihydrolipoyllysine-residue acetyltransferase] S-acetyldihydrolipoyllysine <=> Acetyl-CoA + Enzyme N6-(dihydrolipoyl)lysine. Acetyl-CoA + Enzyme N6-(dihydrolipoyl)lysine <=> CoA + [Dihydrolipoyllysine-residue acetyltransferase] S-acetyldihydrolipoyllysine (R02569, EC 2.3.1.12). Catalysed by pyruvate dehydrogenase E2 component (dihydrolipoyllysine-residue acetyltransferase): pdhC (CFX0092_A0238), CFX0092_A1393, CFX0092_A1878.
Alternative to steps 1-3: Pyruvate => Acetyl-CoA. Pyruvate + CoA + NAD+ <=> Acetyl-CoA + CO2 + NADH + H+ (R00209, EC 1.2.1.104). Catalysed by pyruvate dehydrogenase E1 component subunit alpha: pdhA; pyruvate dehydrogenase E1 component subunit beta: pdhB; dihydrolipoyl dehydrogenase: lpd (CFX0092_A1710); pyruvate dehydrogenase E2 component (dihydrolipoyllysine-residue acetyltransferase): pdhC, CFX0092_A1393, CFX0092_A1878. Alternatively: 2 Reduced ferredoxin + Acetyl-CoA + CO2 + 2 H+ <=> 2 Oxidized ferredoxin + Pyruvate + CoA (R01196, EC 1.2.7.1, 1.2.7.11). Catalysed by 2-oxoglutarate/2-oxoacid ferredoxin oxidoreductase subunit alpha: vorB (CFX0092_A0464), korA (CFX0092_A1555), CFX0092_A1558; 2-oxoglutarate/2-oxoacid ferredoxin oxidoreductase subunit beta: CFX0092_A0465, korB (CFX0092_A1556), CFX0092_A1559; pyruvate-ferredoxin/flavodoxin oxidoreductase: CFX0092_A0454. Alternatively: Pyruvate + CoA + Oxidized flavodoxin <=> Acetyl-CoA + CO2 + Reduced flavodoxin (R10866, EC 1.2.8.1). Catalysed by pyruvate-ferredoxin/flavodoxin oxidoreductase: CFX0092_A0454.
Step 4: Enzyme N6-(dihydrolipoyl)lysine <=> Enzyme N6-(lipoyl)lysine. Enzyme N6-(dihydrolipoyl)lysine + NAD+ <=> Enzyme N6-(lipoyl)lysine + NADH + H+ (R07618, EC 1.8.1.4). Catalysed by dihydrolipoyl dehydrogenase: lpd.

[Further reactions]
beta-D-Glucose => beta-D-Glucose 6-phosphate. ATP + beta-D-Glucose <=> ADP + beta-D-Glucose 6-phosphate (R01600, EC 2.7.1.2). Catalysed by glucokinase: glk; glucokinase: CFX0092_A2986, CFX0092_A2510.
beta-D-Glucose => beta-D-Glucose 6-phosphate. Polyphosphate + beta-D-Glucose <=> Polyphosphate + beta-D-Glucose 6-phosphate (R02187, EC 2.7.1.63). Catalysed by polyphosphate glucokinase: ppgK.
alpha-D-Glucose 6-phosphate <=> beta-D-Glucose 6-phosphate (R02739, EC 5.3.1.9). Catalysed by transaldolase / glucose-6-phosphate isomerase: CFX0092_A3617.
alpha-D-Glucose 6-phosphate <=> beta-D-Fructose 6-phosphate (R02740, EC 5.3.1.9). Catalysed by transaldolase / glucose-6-phosphate isomerase: CFX0092_A3617.
D-Fructose 6-phosphate <=> D-Fructose 1,6-bisphosphate. Diphosphate + D-Fructose 6-phosphate <=> Orthophosphate + D-Fructose 1,6-bisphosphate (R00764, EC 2.7.1.90). Catalysed by ATP-dependent phosphofructokinase / diphosphate-dependent phosphofructokinase: CFX0092_A0953.
Pyruvate <=> Phosphoenolpyruvate. ATP + Pyruvate + Orthophosphate <=> AMP + Phosphoenolpyruvate + Diphosphate (R00206, EC 2.7.9.1). Catalysed by pyruvate, orthophosphate dikinase: ppdK (CFX0092_A0453).
Acetyl-CoA => Acetate. ATP + Acetate + CoA <=> ADP + Acetyl-CoA + Orthophosphate (R00229, EC 6.2.1.13). Catalysed by acetate---CoA ligase (ADP-forming): CFX0092_B0132.
Acetate => Acetyl-CoA. ATP + Acetate + CoA <=> AMP + Diphosphate + Acetyl-CoA (R00235, EC 6.2.1.1). Catalysed by acetyl-CoA synthetase: acsA (CFX0092_A0407), acsA (CFX0092_A1769).
(S)-Lactate <=> Pyruvate. (S)-Lactate + NAD+ <=> Pyruvate + NADH + H+ (R00703, EC 1.1.1.27). Catalysed by L-lactate dehydrogenase: ldh (CFX0092_A0490).
D-Glucose 1-phosphate => alpha-D-Glucose. D-Glucose 1-phosphate + H2O <=> alpha-D-Glucose + Orthophosphate (R00947, EC 3.1.3.10). Catalysed by glucose-1-phosphatase: CFX0092_A0352.
D-Glucose 1-phosphate <=> alpha-D-Glucose 6-phosphate (R00959, EC 5.4.2.2). Catalysed by phosphoglucomutase: pgm (CFX0092_A2739).

[Modules complete in this genome]
Glycolysis, core module involving three-carbon compounds (M00002)
Gluconeogenesis, oxaloacetate => fructose-6P (M00003)
Glycolysis (Embden-Meyerhof pathway), glucose => pyruvate (M00001)
Pyruvate oxidation, pyruvate => acetyl-CoA (M00307)
